Organism: Sphingobacterium gobiense. Proteins placed by automatic annotation (unreviewed entries).

Sub-pathway: lipid IV(A) from (3R)-3-hydroxytetradecanoyl-[acyl-carrier-protein] and UDP-N-acetyl-alpha-D-glucosamine
Step 2 of 6: UDP-3-O-acyl-N-acetylglucosamine deacetylase (EC 3.5.1.108); 3-hydroxyacyl-[acyl-carrier-protein] dehydratase (EC 4.2.1.59). Genes: lpxC (C5749_18395, A0A2S9JEP9)
  a UDP-3-O-[(3R)-3-hydroxyacyl]-N-acetyl-alpha-D-glucosamine + H2O = a UDP-3-O-[(3R)-3-hydroxyacyl]-alpha-D-glucosamine + acetate [RHEA:67816]
  a (3R)-hydroxyacyl-[ACP] = a (2E)-enoyl-[ACP] + H2O [RHEA:13097]
Step 6 of 6: tetraacyldisaccharide 4'-kinase (EC 2.7.1.130). Genes: lpxK (C5749_09730, A0A2S9JKY0)
  a lipid A disaccharide + ATP = a lipid IVA + ADP + H(+) [RHEA:67840]

Pathway: lipid IV(A) biosynthesis (glycolipid biosynthesis) in Sphingobacterium gobiense.
